Organism: Lignipirellula cremea Pla85 3 4, genome GCF_007751035.1 (Planctomycetota); 4 of 37 orthologous groups of one pathway present.

- SctL, Flagellar biosynthesis/Type III secretion system stator protein FliH/YscL/OrgB/HrpE, SctL family (COG1317): Pla8534_RS11830 (WP_145053122.1, 225 aa)
- SctN, Flagellar biosynthesis/Type III secretion system ATPase FliI/YscN/InvC/EscN, SctN family (COG1157): Pla8534_RS11825 (WP_145053120.1, 440 aa)
- SctQ, Flagellar biosynthesis/Type III secretion system protein FliN/YscQ/SpaO/HrcQ, SctQ family (COG1886): Pla8534_RS05745 (WP_145050139.1, 290 aa), Pla8534_RS26980 (WP_145056361.1, 182 aa)
- YopM, Type III secretion system effector YopM, contains leucine-rich repeats (COG4886): Pla8534_RS03250 (WP_197442963.1, 321 aa), Pla8534_RS03425 (WP_145049285.1, 626 aa), Pla8534_RS04215 (WP_145049566.1, 293 aa), Pla8534_RS04515 (WP_145049678.1, 501 aa), Pla8534_RS06175 (WP_145050304.1, 410 aa), Pla8534_RS06690 (WP_197443049.1, 229 aa), Pla8534_RS07040 (WP_145050680.1, 324 aa), Pla8534_RS08405 (WP_145051435.1, 286 aa), Pla8534_RS10330 (WP_197443157.1, 1100 aa), Pla8534_RS10980 (WP_145052820.1, 443 aa), Pla8534_RS11905 (WP_145053149.1, 547 aa), Pla8534_RS13895 (WP_197443259.1, 405 aa), Pla8534_RS14315 (WP_145053854.1, 629 aa), Pla8534_RS22035 (WP_145055241.1, 494 aa), Pla8534_RS22130 (WP_145055258.1, 284 aa), Pla8534_RS22930 (WP_145055434.1, 295 aa), Pla8534_RS24465 (WP_145055903.1, 222 aa), Pla8534_RS25230 (WP_145056033.1, 265 aa), Pla8534_RS26620 (WP_145056291.1, 424 aa), Pla8534_RS27100 (WP_145056383.1, 313 aa), Pla8534_RS29285 (WP_145056968.1, 680 aa), Pla8534_RS30685 (WP_145057479.1, 415 aa), Pla8534_RS32865 (WP_145058263.1, 282 aa), Pla8534_RS33980 (WP_197442802.1, 341 aa), Pla8534_RS34080 (WP_145058643.1, 311 aa), Pla8534_RS34225 (WP_197442807.1, 280 aa)
Not found in this genome: FlgN (COG3418), MltE (COG0741), LcrH (COG6021), LcrQ (COG6030), SctA (COG6009), SctB (COG6010), SctD (COG6011), SctE (COG5613), SctF (COG6012), SctG (COG3126), SctI (COG6013), SctJ (COG4669), SctK (COG6014), SctO (COG6015), SctP (COG6016), SctR (COG4790), SctS (COG4794), SctT (COG4791), SctU (COG4792), SctV (COG4789), SctW (COG6017), SycN (COG6023), TyeA (COG6024), YlqH (COG2257), YopE (COG6025), YopH (COG5599), YopP (COG6026), YopR (COG6028), YopT (COG6029), YscB (COG6020), YscE (COG6019), YscG (COG6018), YscX (COG6022)

Pathway or system: Type III secretion system.
